A KEGG organism pathway
Organism: Pseudodesulfovibrio cashew (Prokaryotes > Bacteria > Thermodesulfobacteriota > Pseudodesulfovibrio)
The steps and any description are KEGG's general ones. This genome's genes are matched to them by orthology.

Reactions
Methylphosphonate => alpha-D-Ribose 1-methylphosphonate 5-triphosphate. ATP + Methylphosphonate <=> alpha-D-Ribose 1-methylphosphonate 5-triphosphate + Adenine (R10185, EC 2.7.8.37). Catalysed by alpha-D-ribose 1-methylphosphonate 5-triphosphate synthase subunit PhnL: phnL (GM415_03400); alpha-D-ribose 1-methylphosphonate 5-triphosphate synthase subunit PhnI: GM415_03385; alpha-D-ribose 1-methylphosphonate 5-triphosphate synthase subunit PhnH: phnH (GM415_03380); alpha-D-ribose 1-methylphosphonate 5-triphosphate synthase subunit PhnG: phnG (GM415_03375).
alpha-D-Ribose 1-methylphosphonate 5-triphosphate => alpha-D-Ribose 1-methylphosphonate 5-phosphate. alpha-D-Ribose 1-methylphosphonate 5-triphosphate + H2O <=> alpha-D-Ribose 1-methylphosphonate 5-phosphate + Diphosphate (R10186, EC 3.6.1.63). Catalysed by alpha-D-ribose 1-methylphosphonate 5-triphosphate diphosphatase: GM415_03345, GM415_03405.
alpha-D-Ribose 1-methylphosphonate 5-phosphate => Methane + alpha-D-Ribose 1,2-cyclic phosphate 5-phosphate. alpha-D-Ribose 1-methylphosphonate 5-phosphate + S-Adenosyl-L-methionine + Reduced acceptor <=> alpha-D-Ribose 1,2-cyclic phosphate 5-phosphate + Methane + L-Methionine + 5'-Deoxyadenosine + Acceptor (R10204, EC 4.7.1.1). Catalysed by alpha-D-ribose 1-methylphosphonate 5-phosphate C-P lyase: GM415_03390.

The pathway described above: Phosphonate and phosphinate metabolism - Pseudodesulfovibrio cashew
KEGG pathway psel00440
Class: Metabolism > Metabolism of other amino acids
